N-acetylneuraminate degradation in Erithacus rubecula

Class: Amino-sugar metabolism. Proteins placed by automatic annotation (unreviewed entries).

Sub-pathway: D-fructose 6-phosphate from N-acetylneuraminate
Step 4 of 5: N-acetylglucosamine-6-phosphate deacetylase (EC 3.5.1.25). Genes: Amdhd2 (ERIRUB_R06390, A0A7K7GW56)
  N-acetyl-D-glucosamine 6-phosphate + H2O = D-glucosamine 6-phosphate + acetate [RHEA:22936]
